L-lysine biosynthesis via DAP pathway in Gluconacetobacter asukensis

Class: Amino-acid biosynthesis. Proteins placed by automatic annotation (unreviewed entries).

Sub-pathway: (S)-tetrahydrodipicolinate from L-aspartate
Step 1 of 4: aspartate kinase (EC 2.7.2.4). Genes: HLH35_07510 (A0A7W4IZM3)
  L-aspartate + ATP = 4-phospho-L-aspartate + ADP [RHEA:23776]
Step 2 of 4: aspartate-semialdehyde dehydrogenase (EC 1.2.1.11). Genes: asd (HLH35_02760, A0A7W4IXV0)
  L-aspartate 4-semialdehyde + phosphate + NADP(+) = 4-phospho-L-aspartate + NADPH + H(+) [RHEA:24284]
Step 3 of 4: 4-hydroxy-tetrahydrodipicolinate synthase (EC 4.3.3.7). Genes: dapA (HLH35_08235, A0A7W4IZX3)
  L-aspartate 4-semialdehyde + pyruvate = (2S,4S)-4-hydroxy-2,3,4,5-tetrahydrodipicolinate + H2O + H(+) [RHEA:34171]
Step 4 of 4: 4-hydroxy-tetrahydrodipicolinate reductase (EC 1.17.1.8). Genes: dapB (HLH35_03655, A0A7W4P1Z7)
  (S)-2,3,4,5-tetrahydrodipicolinate + NADP(+) + H2O = (2S,4S)-4-hydroxy-2,3,4,5-tetrahydrodipicolinate + NADPH + H(+) [RHEA:35331]
  (S)-2,3,4,5-tetrahydrodipicolinate + NAD(+) + H2O = (2S,4S)-4-hydroxy-2,3,4,5-tetrahydrodipicolinate + NADH + H(+) [RHEA:35323]

Sub-pathway: LL-2,6-diaminopimelate from (S)-tetrahydrodipicolinate (succinylase route)
Step 1 of 3: 2,3,4,5-tetrahydropyridine-2,6-dicarboxylate N-succinyltransferase (EC 2.3.1.117). Genes: dapD (HLH35_11325, A0A7W4J0X5)
  (S)-2,3,4,5-tetrahydrodipicolinate + succinyl-CoA + H2O = (S)-2-succinylamino-6-oxoheptanedioate + CoA [RHEA:17325]
Step 3 of 3: succinyl-diaminopimelate desuccinylase (EC 3.5.1.18). Genes: dapE (HLH35_11330, A0A7W4J120), HLH35_13540 (A0A7W4P0X2)
  N-succinyl-(2S,6S)-2,6-diaminopimelate + H2O = (2S,6S)-2,6-diaminopimelate + succinate [RHEA:22608]

Sub-pathway: DL-2,6-diaminopimelate from LL-2,6-diaminopimelate
Step 1 of 1: diaminopimelate epimerase (EC 5.1.1.7). Genes: dapF (HLH35_13665, A0A7W4J1U6)
  (2S,6S)-2,6-diaminopimelate = meso-2,6-diaminopimelate [RHEA:15393]

Sub-pathway: L-lysine from DL-2,6-diaminopimelate
Step 1 of 1: diaminopimelate decarboxylase (EC 4.1.1.20). Genes: lysA (HLH35_09110, A0A7W4J074)
  meso-2,6-diaminopimelate + H(+) = L-lysine + CO2 [RHEA:15101]
